Target: Gltp
Organism: Mus musculus (translated from human by orthology)
Identifier: Q9JL62
Protein name: Glycolipid transfer protein

Regulation collected from pathway and interaction resources:
- Ar (Androgen receptor) regulates transcription of Gltp [HTRIdb; PMID 20610535]
- Binding partners, no direction known: Gltp [DIP, HINT; PMID 22078563, 17105344, 23519669]